Protein lipoylation via endogenous pathway in Marinobacter excellens LAMA 842

Class: Protein modification. Proteins placed by automatic annotation (unreviewed entries).

Sub-pathway: protein N(6)-(lipoyl)lysine from octanoyl-[acyl-carrier-protein]
Step 1 of 2: lipoyl(octanoyl) transferase (EC 2.3.1.181). Genes: lipB (J122_3113, A0A137S696)
  octanoyl-[ACP] + L-lysyl-[protein] = N(6)-octanoyl-L-lysyl-[protein] + holo-[ACP] + H(+) [RHEA:17665]
Step 2 of 2: lipoyl synthase (EC 2.8.1.8). Genes: lipA (J122_3481, A0A137S429)
  [[Fe-S] cluster scaffold protein carrying a second [4Fe-4S](2+) cluster] + N(6)-octanoyl-L-lysyl-[protein] + 2 oxidized [2Fe-2S]-[ferredoxin] + 2 S-adenosyl-L-methionine + 4 H(+) = [[Fe-S] cluster scaffold protein] + N(6)-[(R)-dihydrolipoyl]-L-lysyl-[protein] + 4 Fe(3+) + 2 hydrogen sulfide + 2 5'-deoxyadenosine + 2 L-methionine + 2 reduced [2Fe-2S]-[ferredoxin] [RHEA:16585]
